Tetrahydrobiopterin biosynthesis in Homo sapiens

Class: Cofactor biosynthesis. Proteins placed by automatic annotation (unreviewed entries).

Sub-pathway: tetrahydrobiopterin from 7,8-dihydroneopterin triphosphate
Step 1 of 3: 6-pyruvoyltetrahydropterin synthase (EC 4.2.3.12). Genes: PTS (E9PNN3)
  7,8-dihydroneopterin 3'-triphosphate = 6-pyruvoyl-5,6,7,8-tetrahydropterin + triphosphate + H(+) [RHEA:22048]

Not placed at a step:
Other members. Genes: PTS (E9PJM0), PTPS (A0A6M2VIK1)
